Methylerythritol phosphate pathway

Organism: Asparagus officinalis
Source: Plant Reactome R-AOF-1119464; GO: isopentenyl diphosphate biosynthetic process, methylerythritol phosphate pathway (GO:0019288)

Inferred computationally, by protein orthology, from the curated rice pathway; names of forms and residue numbers follow that pathway's proteins.

Part of: Cofactor biosyntheses

Steps, following the curated links (steps without a link are placed after those that make their inputs):

Step 1. 4-(cytidine 5'-diphospho)-2-C-methyl-D-erythritol kinase
Reaction: 4-(cytidine 5'-diphospho)-2-C-methyl-D-erythritol + ATP -> 2-phospho-4-(cytidine 5'-diphospho)-2-C-methyl-D-erythritol + ADP
Compartment: plastid stroma
Catalysed by: LOC109843730, 4-(cytidine 5'-diphospho)-2-C-methyl-D-erythritol kinase activity (EC 2.7.1.148)
Where:
  4-(cytidine 5'-diphospho)-2-C-methyl-D-erythritol = 4-CDP-2-C-methyl-D-erythritol
  2-phospho-4-(cytidine 5'-diphospho)-2-C-methyl-D-erythritol = 4-CDP-2-C-methyl-D-erythritol 2-phosphate
Leads to: step 2

Step 2. 2-C-methyl-D-erythritol 2,4-cyclodiphosphate synthase
Reaction: 2-phospho-4-(cytidine 5'-diphospho)-2-C-methyl-D-erythritol -> 2-C-methyl-D-erythritol-2,4-cyclodiphosphate + cytidine 5'-monophosphate
Compartment: plastid stroma
Catalysed by: 2-C-methyl-D-erythritol 2,4-cyclodiphosphate synthase., 2-C-methyl-D-erythritol 2,4-cyclodiphosphate synthase activity (EC 4.6.1.12)
Where:
  2-C-methyl-D-erythritol-2,4-cyclodiphosphate = 2-C-methyl-D-erythritol 2,4-cyclic diphosphate
  2-C-methyl-D-erythritol 2,4-cyclodiphosphate synthase. = any of LOC109827065, LOC109838741
Leads to: step 3

Step 3. 1-hydroxy-2-methyl-2-(E)-butenyl 4-diphosphate+H2O+a protein disulfide->2-C-methyl-D-erythritol-2,4-cyclodiphosphate+a protein dithiol
Reaction: 2-C-methyl-D-erythritol-2,4-cyclodiphosphate + a protein dithiol -> 1-hydroxy-2-methyl-2-(E)-butenyl 4-diphosphate + a protein disulfide + H2O
Compartment: plastid stroma
Catalysed by: LOC109847324, oxidoreductase activity, acting on CH or CH2 groups, disulfide as acceptor (EC 1.17.4)
Where:
  a protein dithiol = protein dithiol
  1-hydroxy-2-methyl-2-(E)-butenyl 4-diphosphate = (2E)-4-hydroxy-3-methylbut-2-en-1-yl diphosphate
  a protein disulfide = protein disulfide

Step 4. 1-deoxy-D-xylulose-5-phosphate synthase
Reaction: GA3P + PYR -> 1-deoxy-D-xylulose 5-phosphate + CO2
Compartment: plastid stroma
Catalysed by: 1-deoxy-D-xylulose-5-phosphate synthase, 1-deoxy-D-xylulose-5-phosphate synthase activity (EC 2.2.1.7)
Where:
  GA3P = D-glyceraldehyde 3-phosphate(2-)
  PYR = pyruvate
  1-deoxy-D-xylulose-5-phosphate synthase = any of A4U43_C07F13860, A4U43_C01F23840

Step 5. 2-C-methyl-D-erythritol-4-phosphate+NADP+->1-deoxy-D-xylulose 5-phosphate+NADPH
Reaction: 1-deoxy-D-xylulose 5-phosphate + NADPH -> 2-C-methyl-D-erythritol-4-phosphate + NADP+
Compartment: plastid stroma
Catalysed by: LOC109828986, 1-deoxy-D-xylulose-5-phosphate reductoisomerase activity (EC 1.1.1.267)
Where:
  2-C-methyl-D-erythritol-4-phosphate = 2-C-methyl-D-erythritol 4-(dihydrogen phosphate)
Follows, from another pathway: 1-deoxy-D-xylulose-5-phosphate synthase (in Pyridoxal 5'-phosphate biosynthesis)

Step 6. Isopentenyl-diphosphate delta-isomerase
Reaction: IPPP -> DMAPP
Compartment: plastid stroma
Where:
  IPPP = isopentenyl diphosphate(3-)
  DMAPP = prenyl diphosphate
Follows, from another pathway: diphosphomevalonate decarboxylase (in Mevalonate pathway)

Members (7): A4U43_C01F23840, A4U43_C07F13860, LOC109827065, LOC109828986, LOC109838741, LOC109843730, LOC109847324